# Integrated stress response (ISR) signaling pathway - Sulfonitrofixus jiaomeiensis
KEGG pathway sji04156
Organism: Sulfonitrofixus jiaomeiensis (Prokaryotes > Bacteria > Campylobacterota > Sulfonitrofixus)
Projected from a reference pathway through KEGG orthologs, so not all of it need apply to this organism.
Only part of this genome's gene assignments is listed here.
Class: Cellular Processes > Cell growth and death

Genes
dnaK (WCY20_03970): molecular chaperone DnaK [K04043]
dnaK (WCY20_12820): molecular chaperone DnaK [K04043]
groL (WCY20_03200): chaperonin GroEL [K04077; EC 5.6.1.7]
